EMBL GEMs Lysinimicrobium mangrovi NBRC 105856: Alternate Carbon Metabolism
Organism: Lysinimicrobium mangrovi NBRC 105856
74 reactions and 60 genes.
The model file names no subsystems; reactions are grouped by the subsystem or pathway that their identifiers have in BiGG, VMH, KEGG or MetaCyc, so a group may be only a fragment of its pathway.

- (S)-Propane-1,2-diol [extracellular space] <-> (S)-Propane-1,2-diol [cytosol]. S-Propane-1,2-diol facilitated transport, no gene assigned.
- H+ + L-Lactaldehyde + NADH <-> (S)-Propane-1,2-diol + NAD+ in the cytosol. Lacaldehyde reductase (S-propane-1,2-diol forming) (EC 1.1.1.77), encoded by WP_042212654.1.
- H+ + NADH + 2-Dehydro-D-gluconate -> D-Gluconate + NAD+ in the cytosol. 2-dehydro-D-gluconate reductase (NADH), encoded by WP_052406002.1.
- ATP + D-Gluconate -> 6-Phospho-D-gluconate + ADP + H+ in the cytosol. Gluconokinase (EC 2.7.1.12), encoded by WP_042212723.1.
- H+ + NADPH + 2-Dehydro-D-gluconate -> D-Gluconate + NADP+ in the cytosol. 2-dehydro-D-gluconate reductase (NADPH) (EC 1.1.1.215), encoded by WP_052406002.1.
- N-Acetyl-D-glucosamine 6-phosphate + H2O -> Acetate + D-Glucosamine 6-phosphate in the cytosol. N-acetylglucosamine-6-phosphate deacetylase (EC 3.5.1.25), encoded by WP_042216253.1.
- D-Glucosamine 6-phosphate + H2O -> D-Fructose 6-phosphate + Ammonium in the cytosol. Glucosamine-6-phosphate deaminase (EC 3.5.99.6), encoded by WP_042216255.1.
- D-Fructose 6-phosphate + H2O -> D-Fructose + Phosphate in the cytosol. D-fructose 6-phosphate phosphatase, encoded by WP_042212198.1.
- ATP + D-Fructose -> ADP + D-Fructose 6-phosphate + H+ in the cytosol. Hexokinase (D-fructose:ATP) (EC 2.7.1.4), encoded by WP_042215139.1 or WP_042216257.1.
- D-Mannose 6-phosphate <-> D-Fructose 6-phosphate in the cytosol. Mannose-6-phosphate isomerase (EC 5.3.1.8), encoded by WP_042213741.1 or WP_081953193.1.
- D-Glucose <-> D-Fructose in the cytosol. Xylose isomerase (EC 5.3.1.5), encoded by WP_042214111.1.
- Allantoate + 2 H+ + 2 H2O -> CO2 + 2 Ammonium + (-)-Ureidoglycolate in the cytosol. Allantoate amidohydrolase (EC 3.5.3.9), encoded by WP_042214052.1.
- L-Arabinose <-> L-Ribulose in the cytosol. L-arabinose isomerase (EC 5.3.1.4), encoded by WP_042215802.1.
- ATP + L-Ribulose -> ADP + H+ + L-Ribulose 5-phosphate in the cytosol. L-ribulokinase (L-ribulose) (EC 2.7.1.16), encoded by WP_042216194.1.
- L-Ribulose 5-phosphate <-> D-Xylulose 5-phosphate in the cytosol. L-ribulose-phosphate 4-epimerase (EC 5.1.3.4), encoded by WP_042215800.1.
- L-Arginine + H2O -> L-Citrulline + Ammonium in the cytosol. Arginine deiminase (EC 3.5.3.6), encoded by WP_042216076.1.
- H2O + Cyclic diguanosine monophosphate -> H+ + 5-Phosphoguanylyl(3->5)guanosine in the cytosol. 3,5-cyclic-nucleotide phosphodiesterase, encoded by WP_042215495.1 or WP_042216584.1 or WP_052405806.1 or WP_081953130.1 or WP_081953131.1.
- Cytidine + H2O -> Cytosine + D-Ribose in the cytosol. Cytidine hydrolase (EC 3.2.2.8), encoded by WP_042215784.1.
- ATP + D-Ribose -> ADP + H+ + Alpha-D-Ribose 5-phosphate in the cytosol. Ribokinase (EC 2.7.1.15), encoded by WP_081953097.1 or WP_081953116.1 or WP_081953400.1.
- H2O + Alpha-D-Ribose 5-phosphate -> Phosphate + D-Ribose in the cytosol. Ribose 5-phosphate phosphatase, encoded by WP_042212198.1.
- ATP + Deoxyribose -> 2-Deoxy-D-ribose 5-phosphate + ADP + H+ in the cytosol. Deoxyribokinase (EC 2.7.1.15), encoded by WP_081953400.1.
- 2-Deoxy-D-ribose 5-phosphate -> Acetaldehyde + Glyceraldehyde 3-phosphate in the cytosol. Deoxyribose-phosphate aldolase (EC 4.1.2.4), encoded by WP_042215035.1.
- Butanoyl-CoA + FAD + H2O + NAD+ -> Acetoacetyl-CoA + FADH2 + H+ + NADH in the cytosol. Fatty acid oxidation (Butanoyl-CoA ), no gene assigned.
- ATP + D-Fructose 1-phosphate -> ADP + D-Fructose 1,6-bisphosphate + H+ in the cytosol. Fructose-1-phosphate kinase (EC 2.7.1.56), encoded by WP_042215186.1.
- H2O + Melibiose -> D-Galactose + D-Glucose in the cytosol. A-galactosidase (melibiose) (EC 3.2.1.22), encoded by WP_042213404.1 or WP_042213406.1.
- ATP + D-Galactose <-> ADP + Alpha-D-Galactose 1-phosphate + H+ in the cytosol. Galactokinase (EC 2.7.1.6), encoded by WP_081953327.1.
- Alpha-D-Galactose 1-phosphate + UDPglucose <-> D-Glucose 1-phosphate + UDPgalactose in the cytosol. UDPglucose--hexose-1-phosphate uridylyltransferase (EC 2.7.7.12), no gene assigned.
- D-Glucose 1-phosphate <-> D-Glucose 6-phosphate in the cytosol. Phosphoglucomutase (EC 5.4.2.5), encoded by WP_042212427.1 or WP_042215463.1.
- UDPglucose <-> UDPgalactose in the cytosol. UDPglucose 4-epimerase (EC 5.1.3.2), encoded by WP_042215448.1 or WP_042215796.1 or WP_042216620.1 or WP_081953118.1.
- L-Glutamate + Glyoxylate -> 2-Oxoglutarate + Glycine in the cytosol. Glycine transaminase (EC 2.6.1.44), no gene assigned.
- H+ + Hydroxypyruvate + NADH -> (R)-Glycerate + NAD+ in the cytosol. Hydroxypyruvate reductase (NADH) (EC 1.1.1.81), encoded by WP_052406002.1.
- H+ + Hydroxypyruvate + NADPH -> (R)-Glycerate + NADP+ in the cytosol. Hydroxypyruvate reductase (NADPH) (EC 1.1.1.81), encoded by WP_052406002.1.
- Myo-Inositol + NADP+ <-> H+ + NADPH + 2-Inosose in the cytosol. Ketoinositol reductase, encoded by WP_042215906.1.
- H2O + Lactose -> D-Galactose + D-Glucose in the cytosol. B-galactosidase (EC 3.2.1.23), encoded by WP_042213996.1 or WP_052405671.1 or WP_081953146.1.
- H2O + Lactose -> D-Galactose + D-Glucose in the periplasm. B-galactosidase (EC 3.2.1.23), encoded by WP_081953146.1.
- 2-Oxobutanoate + CoA -> Formate + Propanoyl-CoA in the cytosol. 2-Oxobutanoate formate lyase (EC 2.3.1.54), encoded by WP_042214994.1 or (WP_042214994.1 and WP_052405871.1).
- 2-Oxobutanoate + CoA + Ferredoxin (oxidized form 4:2) <-> CO2 + H+ + Propanoyl-CoA + Ferredoxin (reduced form 4:2) in the cytosol. Pyruvate synthase, no gene assigned.
- Phosphate + Propanoyl-CoA -> CoA + Propanoyl phosphate in the cytosol. Phosphate acetyltransferase (EC 2.3.1.8), no gene assigned.
- ADP + Propanoyl phosphate <-> ATP + Propionate (n-C3:0) in the cytosol. Propionate kinase (EC 2.7.2.15), encoded by WP_042213059.1.
- 2-Phosphoglycolate + H2O -> Glycolate + Phosphate in the cytosol. Phosphoglycolate phosphatase (EC 3.1.3.18), encoded by WP_042212603.1.
- D-Mannose 1-phosphate <-> D-Mannose 6-phosphate in the cytosol. Phosphomannomutase (EC 5.4.2.8), encoded by WP_042213108.1 or WP_042215034.1 or WP_042216816.1.
- H2O + D-Mannose 6-phosphate -> D-Mannose + Phosphate in the cytosol. Mannose 6-phosphate phosphatase, encoded by WP_042212198.1 or WP_042215612.1.
- ATP + D-Mannose -> ADP + H+ + D-Mannose 6-phosphate in the cytosol. Hexokinase (D-mannose:ATP) (EC 2.7.1.7), encoded by WP_042216257.1.
- L-Rhamnose <-> L-Rhamnulose in the cytosol. L-rhamnose isomerase (EC 5.3.1.14), encoded by WP_042212642.1.
- ATP + L-Rhamnulose -> ADP + H+ + L-Rhamnulose 1-phosphate in the cytosol. Rhamnulokinase (EC 2.7.1.5), encoded by WP_042212647.1.
- L-Rhamnulose 1-phosphate <-> Dihydroxyacetone phosphate + L-Lactaldehyde in the cytosol. Rhamnulose-1-phosphate aldolase (EC 4.1.2.19), encoded by WP_042212651.1.
- Dihydroxyacetone phosphate + H2O -> Dihydroxyacetone + Phosphate in the cytosol. Alkaline phosphatase (EC 3.1.3.2), encoded by WP_042213324.1.
- Glycerol 3-phosphate + NADP+ <-> Dihydroxyacetone phosphate + H+ + NADPH in the cytosol. Glycerol-3-phosphate dehydrogenase (NADP) (EC 1.1.1.94), encoded by WP_042216556.1.
- H2O + L-Lactaldehyde + NAD+ -> 2 H+ + L-Lactate + NADH in the cytosol. Lactaldehyde dehydrogenase (EC 1.2.1.22), no gene assigned.
- H2O + Sucrose -> D-Fructose + D-Glucose in the cytosol. Sucrose hydrolyzing enzyme (EC 3.2.1.48), encoded by WP_042215263.1.
- H2O + Alpha,alpha'-Trehalose 6-phosphate -> D-Glucose 6-phosphate + D-Glucose in the cytosol. Trehalose-6-phosphate hydrolase (EC 3.2.1.93), encoded by WP_042215263.1.
- H2O + Uridine -> D-Ribose + Uracil in the cytosol. Uridine hydrolase (EC 3.2.2.3), encoded by WP_042215784.1.
- D-Xylose <-> D-Xylulose in the cytosol. Xylose isomerase (EC 5.3.1.5), encoded by WP_042214111.1.
- ATP + D-Xylulose -> ADP + H+ + D-Xylulose 5-phosphate in the cytosol. Xylulokinase (EC 2.7.1.17), encoded by WP_042214250.1.
- Maltose + Maltotriose -> D-Glucose + Maltotetraose in the cytosol. Amylomaltase (maltotriose) (EC 2.4.1.25), encoded by WP_042215274.1.
- Maltose + Maltotetraose -> D-Glucose + Maltopentaose in the cytosol. Amylomaltase (maltotetraose) (EC 2.4.1.25), encoded by WP_042215274.1.
- Maltose + Maltopentaose -> D-Glucose + Maltohexaose in the cytosol. Amylomaltase (maltopentaose) (EC 2.4.1.25), encoded by WP_042215274.1.
- Maltose + Maltohexaose -> D-Glucose + Maltoheptaose in the cytosol. Amylomaltase (maltohexaose) (EC 2.4.1.25), encoded by WP_042215274.1.
- H2O + Maltoheptaose -> D-Glucose + Maltohexaose in the cytosol. Maltodextrin glucosidase (maltoheptaose) (EC 3.2.1.20), encoded by WP_042213406.1 or WP_042215263.1.
- H2O + Maltohexaose -> D-Glucose + Maltopentaose in the cytosol. Maltodextrin glucosidase (maltohexaose) (EC 3.2.1.20), encoded by WP_042213406.1 or WP_042215263.1.
- H2O + Maltopentaose -> D-Glucose + Maltotetraose in the cytosol. Maltodextrin glucosidase (maltopentaose) (EC 3.2.1.74), encoded by WP_042213406.1 or WP_042215263.1.
- H2O + Maltotetraose -> D-Glucose + Maltotriose in the cytosol. Maltodextrin glucosidase (maltotetraose), encoded by WP_042213406.1 or WP_042215263.1.
- H2O + Maltotriose -> D-Glucose + Maltose in the cytosol. Maltodextrin glucosidase (maltotriose) (EC 3.2.1.20), encoded by WP_042213406.1 or WP_042215263.1.
- Trehalose <-> Maltose in the cytosol. Maltose trehalose isomerase (EC 5.4.99.16), no gene assigned.
- Maltotetraose -> Maltosyltrehalose in the cytosol. Maltooligosyltrehalose synthase (maltotetraose), encoded by WP_042212387.1.
- H2O + Maltosyltrehalose -> Maltose + Trehalose in the cytosol. Maltooligosyltrehalose trehalohydrolase (maltosyltrehalose), encoded by WP_042212005.1.
- Maltopentaose -> Maltotriosyltrehalose in the cytosol. Maltooligosyltrehalose synthase (maltopentaose), encoded by WP_042212387.1.
- H2O + Maltotriosyltrehalose -> Maltotriose + Trehalose in the cytosol. Maltooligosyltrehalose trehalohydrolase (maltotriosyltrehalose), encoded by WP_042212005.1.
- Maltohexaose -> Maltotetraosyltrehalose in the cytosol. Maltooligosyltrehalose synthase (maltohexaose), encoded by WP_042212387.1.
- H2O + Maltotetraosyltrehalose -> Maltotetraose + Trehalose in the cytosol. Maltooligosyltrehalose trehalohydrolase (maltotetraosyltrehalose), encoded by WP_042212005.1.
- Maltoheptaose -> Maltopentaosyltrehalose in the cytosol. Maltooligosyltrehalose synthase (maltoheptaose), encoded by WP_042212387.1.
- H2O + Maltopentaosyltrehalose -> Maltopentaose + Trehalose in the cytosol. Maltooligosyltrehalose trehalohydrolase (maltopentaosyltrehalose), encoded by WP_042212005.1.
- Glycerol 3-phosphate + H2O -> Glycerol + Phosphate in the cytosol. Glycerol-3-phosphatase (EC 3.1.3.21), encoded by WP_042212198.1 or WP_042212549.1.
- ATP + Glycerol -> ADP + Glycerol 3-phosphate + H+ in the cytosol. Glycerol kinase (EC 2.7.1.30), encoded by WP_042216762.1.

Genes: WP_052406002.1, WP_042216253.1, WP_042213324.1, WP_042214052.1, WP_042215274.1, WP_042215802.1, WP_042216076.1, WP_042215495.1, WP_042216584.1, WP_052405806.1, WP_081953130.1, WP_081953131.1, WP_042215784.1, WP_081953400.1, WP_042215035.1, WP_042212198.1, WP_042215186.1, WP_042216556.1, WP_042212549.1, WP_042216255.1, WP_081953327.1, WP_042213404.1, WP_042213406.1, WP_042216762.1, WP_042212723.1, WP_042216257.1, WP_042215139.1, WP_042215906.1, WP_042213996.1, WP_052405671.1, WP_081953146.1, WP_042212654.1, WP_042213741.1, WP_081953193.1, WP_042215263.1, WP_042215612.1, WP_042212005.1, WP_042212387.1, WP_042214994.1, WP_052405871.1, WP_042212603.1, WP_042212427.1, WP_042215463.1, WP_042213108.1, WP_042215034.1, WP_042216816.1, WP_042213059.1, WP_081953097.1, WP_081953116.1, WP_042216194.1, WP_042215800.1, WP_042212642.1, WP_042212647.1, WP_042212651.1, WP_042215448.1, WP_042215796.1, WP_042216620.1, WP_081953118.1, WP_042214111.1, WP_042214250.1